Delta-aminolevulinic acid dehydratase (Alad, UniProt P10518)

Organism: Mus musculus
EC: 4.2.1.24

Reactions catalysed:
5-Aminolevulinic acid => Porphobilinogen + 2 Water

Function:
Catalyzes an early step in the biosynthesis of tetrapyrroles. Binds two molecules of 5-aminolevulinate per subunit, each at a distinct site, and catalyzes their condensation to form porphobilinogen (By similarity).